Glycerophospholipid metabolism in Achromobacter spanius

Class: Membrane lipid metabolism. Proteins placed by automatic annotation (unreviewed entries).

Member: glycerol-3-phosphate dehydrogenase [NAD(P)(+)] (EC 1.1.1.94); glycerol-3-phosphate dehydrogenase (NAD(+)) (EC 1.1.1.8). Genes: gpsA (CLM73_26945, A0A2S0IEQ7)
  sn-glycerol 3-phosphate + NAD(+) = dihydroxyacetone phosphate + NADH + H(+) [RHEA:11092]
  sn-glycerol 3-phosphate + NADP(+) = dihydroxyacetone phosphate + NADPH + H(+) [RHEA:11096]
